Organism: Paracoccus shanxieyensis. Proteins placed by automatic annotation (unreviewed entries).

Sub-pathway: UDP-N-acetyl-alpha-D-glucosamine from N-acetyl-alpha-D-glucosamine 1-phosphate
Step 1 of 1: UDP-N-acetylglucosamine diphosphorylase (EC 2.7.7.23); glucosamine-1-phosphate N-acetyltransferase (EC 2.3.1.157). Genes: glmU (GL284_11905, A0A6L6J134)
  N-acetyl-alpha-D-glucosamine 1-phosphate + UTP + H(+) = UDP-N-acetyl-alpha-D-glucosamine + diphosphate [RHEA:13509]
  alpha-D-glucosamine 1-phosphate + acetyl-CoA = N-acetyl-alpha-D-glucosamine 1-phosphate + CoA + H(+) [RHEA:13725]

Pathway: UDP-N-acetyl-alpha-D-glucosamine biosynthesis (nucleotide-sugar biosynthesis) in Paracoccus shanxieyensis.
